Glycogen biosynthesis in Gordonia polyisoprenivorans VH2

Class: Glycan biosynthesis. Proteins placed by automatic annotation (unreviewed entries).

Member: glucose-1-phosphate adenylyltransferase (EC 2.7.7.27). Genes: glgC (GPOL_c31010, H6MWB1)
  alpha-D-glucose 1-phosphate + ATP + H(+) = ADP-alpha-D-glucose + diphosphate [RHEA:12120]
Other members. Genes: glgB (GPOL_c18500, H6MW81)
